Organism: Globicatella sulfidifaciens DSM 15739. Proteins placed by automatic annotation (unreviewed entries).

Sub-pathway: L-seryl-tRNA(Sec) from L-serine and tRNA(Sec)
Step 1 of 1: serine--tRNA ligase (EC 6.1.1.11). Genes: serS (SAMN02746011_01737, A0A1T4NF73)
  tRNA(Ser) + L-serine + ATP = L-seryl-tRNA(Ser) + AMP + diphosphate + H(+) [RHEA:12292]
  tRNA(Sec) + L-serine + ATP = L-seryl-tRNA(Sec) + AMP + diphosphate + H(+) [RHEA:42580]

Pathway: selenocysteinyl-tRNA(Sec) biosynthesis (aminoacyl-trna biosynthesis) in Globicatella sulfidifaciens DSM 15739.
